Organism: Genlisea aurea. Proteins placed by automatic annotation (unreviewed entries).

Sub-pathway: 5-amino-1-(5-phospho-D-ribosyl)imidazole from N(2)-formyl-N(1)-(5-phospho-D-ribosyl)glycinamide
Step 1 of 2: phosphoribosylformylglycinamidine synthase (EC 6.3.5.3). Genes: M569_12463 (S8CD37)
  N(2)-formyl-N(1)-(5-phospho-beta-D-ribosyl)glycinamide + L-glutamine + ATP + H2O = 2-formamido-N(1)-(5-O-phospho-beta-D-ribosyl)acetamidine + L-glutamate + ADP + phosphate + H(+) [RHEA:17129]
Step 2 of 2: phosphoribosylformylglycinamidine cyclo-ligase (EC 6.3.3.1). Genes: M569_12198 (S8DRZ8)
  2-formamido-N(1)-(5-O-phospho-beta-D-ribosyl)acetamidine + ATP = 5-amino-1-(5-phospho-beta-D-ribosyl)imidazole + ADP + phosphate + H(+) [RHEA:23032]

Sub-pathway: 5-amino-1-(5-phospho-D-ribosyl)imidazole-4-carboxamide from 5-amino-1-(5-phospho-D-ribosyl)imidazole-4-carboxylate
Step 1 of 2: phosphoribosylaminoimidazolesuccinocarboxamide synthase (EC 6.3.2.6). Genes: M569_08672 (S8CGX8)
  5-amino-1-(5-phospho-D-ribosyl)imidazole-4-carboxylate + L-aspartate + ATP = (2S)-2-[5-amino-1-(5-phospho-beta-D-ribosyl)imidazole-4-carboxamido]succinate + ADP + phosphate + 2 H(+) [RHEA:22628]

Sub-pathway: N(1)-(5-phospho-D-ribosyl)glycinamide from 5-phospho-alpha-D-ribose 1-diphosphate
Step 1 of 2: amidophosphoribosyltransferase (EC 2.4.2.14). Genes: M569_09668 (S8CDQ9), M569_02368 (S8D4W1)
  5-phospho-beta-D-ribosylamine + L-glutamate + diphosphate = 5-phospho-alpha-D-ribose 1-diphosphate + L-glutamine + H2O [RHEA:14905]
Step 2 of 2: phosphoribosylamine--glycine ligase (EC 6.3.4.13). Genes: M569_04634 (S8CYL4)
  5-phospho-beta-D-ribosylamine + glycine + ATP = N(1)-(5-phospho-beta-D-ribosyl)glycinamide + ADP + phosphate + H(+) [RHEA:17453]

Not placed at a step:
Other members. Genes: M569_05785 (S8E029)

Pathway: IMP biosynthesis via de novo pathway (purine metabolism) in Genlisea aurea.
